A KEGG organism pathway
Organism: Companilactobacillus ginsenosidimutans (Prokaryotes > Bacteria > Bacilli > Companilactobacillus)
Derived from the reference map by orthology, which does not show that the pathway is active here.

## Reactions
  1-Hydroxymethylnaphthalene => 1-Naphthaldehyde. 1-Hydroxymethylnaphthalene + NAD+ <=> 1-Naphthaldehyde + NADH + H+ (R06917, EC 1.1.1.1). Catalysed by acetaldehyde dehydrogenase / alcohol dehydrogenase: ABM34_12530.
  (2-Naphthyl)methanol => 2-Naphthaldehyde. (2-Naphthyl)methanol + NAD+ <=> 2-Naphthaldehyde + NADH + H+ (R06927, EC 1.1.1.1). Catalysed by acetaldehyde dehydrogenase / alcohol dehydrogenase: ABM34_12530.

The pathway described above: Naphthalene degradation - Companilactobacillus ginsenosidimutans
KEGG pathway lgn00626
Class: Metabolism > Xenobiotics biodegradation and metabolism
